Cholesterol metabolism in Brachypodius melanocephalos

Class: Steroid metabolism. Proteins placed by automatic annotation (unreviewed entries).

Member: glucosylceramidase (EC 3.2.1.45); galactosylceramidase (EC 3.2.1.46). Genes: Gba_1 (BRAATR_R10707, A0A7K7M7Z5)
  cholesteryl 3-beta-D-glucoside + H2O = cholesterol + D-glucose [RHEA:11956]
  1-(beta-D-galactosyl)-N-dodecanoylsphing-4-enine + cholesterol = cholesteryl 3-beta-D-galactoside + N-dodecanoylsphing-4-enine [RHEA:70255]
  a beta-D-galactosyl-(1<->1')-N-acylsphing-4-enine + cholesterol = cholesteryl 3-beta-D-galactoside + an N-acylsphing-4-enine [RHEA:70235]
  beta-D-glucosyl-N-(9Z-octadecenoyl)-sphing-4E-enine + cholesterol = N-(9Z-octadecenoyl)-sphing-4-enine + cholesteryl 3-beta-D-glucoside [RHEA:58324]
  a beta-D-glucosyl-(1<->1')-N-acylsphing-4-enine + H2O = an N-acylsphing-4-enine + D-glucose [RHEA:13269]
  a beta-D-glucosyl-(1<->1')-N-acylsphing-4-enine + cholesterol = cholesteryl 3-beta-D-glucoside + an N-acylsphing-4-enine [RHEA:58264]
  a beta-D-galactosyl-(1<->1')-N-acylsphing-4-enine + H2O = D-galactose + an N-acylsphing-4-enine [RHEA:14297]
  beta-D-glucosyl-N-dodecanoylsphing-4-enine + cholesterol = N-dodecanoylsphing-4-enine + cholesteryl 3-beta-D-glucoside [RHEA:70307]
  beta-D-glucosyl-N-octanoylsphing-4E-enine + cholesterol = N-octanoylsphing-4-enine + cholesteryl 3-beta-D-glucoside [RHEA:70303]
  beta-D-glucosyl-(1<->1')-N-(15Z-tetracosenoyl)-sphing-4-enine + cholesterol = N-(15Z-tetracosenoyl)-sphing-4-enine + cholesteryl 3-beta-D-glucoside [RHEA:70315]
  beta-D-xylosyl-(1<->1')-N-(9Z-octadecenoyl)-sphing-4-enine + cholesterol = cholesteryl 3-beta-D-xyloside + N-(9Z-octadecenoyl)-sphing-4-enine [RHEA:70251]
  beta-D-glucosyl-(1<->1)-N-octadecanoylsphing-4-enine + cholesterol = cholesteryl 3-beta-D-glucoside + N-octadecanoylsphing-4-enine [RHEA:70311]
  a beta-D-xylosyl-(1<->1')-N-acylsphing-4-enine + cholesterol = cholesteryl 3-beta-D-xyloside + an N-acylsphing-4-enine [RHEA:70239]
Member: adrenodoxin-NADP(+) reductase (EC 1.18.1.6). Genes: Fdxr (BRAATR_R06482, A0A7K7MG71)
  2 reduced [adrenodoxin] + NADP(+) + H(+) = 2 oxidized [adrenodoxin] + NADPH [RHEA:42312]
Member: glucosylceramidase (EC 3.2.1.45); galactosylceramidase (EC 3.2.1.46). Genes: Gba_2 (BRAATR_R10709, A0A7K7M7R0)
  a beta-D-glucosyl-(1<->1')-N-acylsphing-4-enine + cholesterol = cholesteryl 3-beta-D-glucoside + an N-acylsphing-4-enine [RHEA:58264]
  a beta-D-glucosyl-(1<->1')-N-acylsphing-4-enine + H2O = an N-acylsphing-4-enine + D-glucose [RHEA:13269]
  cholesteryl 3-beta-D-glucoside + H2O = cholesterol + D-glucose [RHEA:11956]
  a beta-D-galactosyl-(1<->1')-N-acylsphing-4-enine + cholesterol = cholesteryl 3-beta-D-galactoside + an N-acylsphing-4-enine [RHEA:70235]
  a beta-D-galactosyl-(1<->1')-N-acylsphing-4-enine + H2O = D-galactose + an N-acylsphing-4-enine [RHEA:14297]
  beta-D-glucosyl-N-(9Z-octadecenoyl)-sphing-4E-enine + cholesterol = N-(9Z-octadecenoyl)-sphing-4-enine + cholesteryl 3-beta-D-glucoside [RHEA:58324]
  1-(beta-D-galactosyl)-N-dodecanoylsphing-4-enine + cholesterol = cholesteryl 3-beta-D-galactoside + N-dodecanoylsphing-4-enine [RHEA:70255]
  beta-D-glucosyl-N-dodecanoylsphing-4-enine + cholesterol = N-dodecanoylsphing-4-enine + cholesteryl 3-beta-D-glucoside [RHEA:70307]
  beta-D-glucosyl-N-octanoylsphing-4E-enine + cholesterol = N-octanoylsphing-4-enine + cholesteryl 3-beta-D-glucoside [RHEA:70303]
  beta-D-glucosyl-(1<->1')-N-(15Z-tetracosenoyl)-sphing-4-enine + cholesterol = N-(15Z-tetracosenoyl)-sphing-4-enine + cholesteryl 3-beta-D-glucoside [RHEA:70315]
  a beta-D-xylosyl-(1<->1')-N-acylsphing-4-enine + cholesterol = cholesteryl 3-beta-D-xyloside + an N-acylsphing-4-enine [RHEA:70239]
  beta-D-glucosyl-(1<->1)-N-octadecanoylsphing-4-enine + cholesterol = cholesteryl 3-beta-D-glucoside + N-octadecanoylsphing-4-enine [RHEA:70311]
  beta-D-xylosyl-(1<->1')-N-(9Z-octadecenoyl)-sphing-4-enine + cholesterol = cholesteryl 3-beta-D-xyloside + N-(9Z-octadecenoyl)-sphing-4-enine [RHEA:70251]
Member: galactosylceramidase (EC 3.2.1.46); glucosylceramidase (EC 3.2.1.45). Genes: Gba_3 (BRAATR_R10710, A0A7K7M7N5)
  beta-D-glucosyl-N-(9Z-octadecenoyl)-sphing-4E-enine + cholesterol = N-(9Z-octadecenoyl)-sphing-4-enine + cholesteryl 3-beta-D-glucoside [RHEA:58324]
  cholesteryl 3-beta-D-glucoside + H2O = cholesterol + D-glucose [RHEA:11956]
  a beta-D-galactosyl-(1<->1')-N-acylsphing-4-enine + H2O = D-galactose + an N-acylsphing-4-enine [RHEA:14297]
  a beta-D-glucosyl-(1<->1')-N-acylsphing-4-enine + cholesterol = cholesteryl 3-beta-D-glucoside + an N-acylsphing-4-enine [RHEA:58264]
  a beta-D-glucosyl-(1<->1')-N-acylsphing-4-enine + H2O = an N-acylsphing-4-enine + D-glucose [RHEA:13269]
  a beta-D-galactosyl-(1<->1')-N-acylsphing-4-enine + cholesterol = cholesteryl 3-beta-D-galactoside + an N-acylsphing-4-enine [RHEA:70235]
  1-(beta-D-galactosyl)-N-dodecanoylsphing-4-enine + cholesterol = cholesteryl 3-beta-D-galactoside + N-dodecanoylsphing-4-enine [RHEA:70255]
  beta-D-glucosyl-N-dodecanoylsphing-4-enine + cholesterol = N-dodecanoylsphing-4-enine + cholesteryl 3-beta-D-glucoside [RHEA:70307]
  a beta-D-xylosyl-(1<->1')-N-acylsphing-4-enine + cholesterol = cholesteryl 3-beta-D-xyloside + an N-acylsphing-4-enine [RHEA:70239]
  beta-D-glucosyl-N-octanoylsphing-4E-enine + cholesterol = N-octanoylsphing-4-enine + cholesteryl 3-beta-D-glucoside [RHEA:70303]
  beta-D-glucosyl-(1<->1')-N-(15Z-tetracosenoyl)-sphing-4-enine + cholesterol = N-(15Z-tetracosenoyl)-sphing-4-enine + cholesteryl 3-beta-D-glucoside [RHEA:70315]
  beta-D-xylosyl-(1<->1')-N-(9Z-octadecenoyl)-sphing-4-enine + cholesterol = cholesteryl 3-beta-D-xyloside + N-(9Z-octadecenoyl)-sphing-4-enine [RHEA:70251]
  beta-D-glucosyl-(1<->1)-N-octadecanoylsphing-4-enine + cholesterol = cholesteryl 3-beta-D-glucoside + N-octadecanoylsphing-4-enine [RHEA:70311]
Member: galactosylceramidase (EC 3.2.1.46); glucosylceramidase (EC 3.2.1.45). Genes: Gba_0 (BRAATR_R10703, A0A7K7M7K3)
  a beta-D-galactosyl-(1<->1')-N-acylsphing-4-enine + cholesterol = cholesteryl 3-beta-D-galactoside + an N-acylsphing-4-enine [RHEA:70235]
  cholesteryl 3-beta-D-glucoside + H2O = cholesterol + D-glucose [RHEA:11956]
  a beta-D-galactosyl-(1<->1')-N-acylsphing-4-enine + H2O = D-galactose + an N-acylsphing-4-enine [RHEA:14297]
  a beta-D-glucosyl-(1<->1')-N-acylsphing-4-enine + cholesterol = cholesteryl 3-beta-D-glucoside + an N-acylsphing-4-enine [RHEA:58264]
  a beta-D-glucosyl-(1<->1')-N-acylsphing-4-enine + H2O = an N-acylsphing-4-enine + D-glucose [RHEA:13269]
  beta-D-glucosyl-N-(9Z-octadecenoyl)-sphing-4E-enine + cholesterol = N-(9Z-octadecenoyl)-sphing-4-enine + cholesteryl 3-beta-D-glucoside [RHEA:58324]
  1-(beta-D-galactosyl)-N-dodecanoylsphing-4-enine + cholesterol = cholesteryl 3-beta-D-galactoside + N-dodecanoylsphing-4-enine [RHEA:70255]
  a beta-D-xylosyl-(1<->1')-N-acylsphing-4-enine + cholesterol = cholesteryl 3-beta-D-xyloside + an N-acylsphing-4-enine [RHEA:70239]
  beta-D-glucosyl-N-octanoylsphing-4E-enine + cholesterol = N-octanoylsphing-4-enine + cholesteryl 3-beta-D-glucoside [RHEA:70303]
  beta-D-glucosyl-(1<->1')-N-(15Z-tetracosenoyl)-sphing-4-enine + cholesterol = N-(15Z-tetracosenoyl)-sphing-4-enine + cholesteryl 3-beta-D-glucoside [RHEA:70315]
  beta-D-glucosyl-N-dodecanoylsphing-4-enine + cholesterol = N-dodecanoylsphing-4-enine + cholesteryl 3-beta-D-glucoside [RHEA:70307]
  beta-D-glucosyl-(1<->1)-N-octadecanoylsphing-4-enine + cholesterol = cholesteryl 3-beta-D-glucoside + N-octadecanoylsphing-4-enine [RHEA:70311]
  beta-D-xylosyl-(1<->1')-N-(9Z-octadecenoyl)-sphing-4-enine + cholesterol = cholesteryl 3-beta-D-xyloside + N-(9Z-octadecenoyl)-sphing-4-enine [RHEA:70251]
Other members. Genes: Star (BRAATR_R05240, A0A7K7MH27)
